# Myroides odoratus HAMBI_1923

Carbohydrate-active enzymes of this genome, by CAZy family (locus or protein name [GenBank protein]).
Taxonomy ID: 256
Lineage: cellular organisms; Bacteria; Pseudomonadati; FCB group; Bacteroidota/Chlorobiota group; Bacteroidota; Flavobacteriia; Flavobacteriales; Flavobacteriaceae; Myroides
Glycoside Hydrolases (GH) in 9 proteins; GlycosylTransferases (GT) in 33 proteins; Carbohydrate Esterases (CE) in 4 proteins; Carbohydrate-Binding Modules (CBM) in 4 proteins

GH3
  U0010_14735 [WQD56768.1]
GH19
  U0010_00955 [WQD57753.1]
GH23
  U0010_15995 [WQD57005.1]
GH23+CBM50+CBM50
  U0010_01405 [WQD57842.1]
GH25
  U0010_18540 [WQD57484.1]
GH73+CBM50
  U0010_03810 [WQD58292.1]
GH171
  U0010_04590 [WQD58432.1]
GHnc
  U0010_11075 [WQD56070.1]
  U0010_04440 [WQD58408.1]
GT2
  U0010_17030 [WQD57202.1]
  U0010_08280 [WQD59135.1]
  U0010_13295 [WQD56492.1]
  U0010_07300 [WQD58942.1]
  U0010_05930 [WQD59377.1]
  U0010_14185 [WQD56660.1]
  U0010_03350 [WQD58205.1]
  U0010_01585 [WQD57878.1]
  U0010_13055 [WQD56445.1]
  U0010_08275 [WQD59134.1]
  U0010_05715 [WQD58632.1]
  U0010_13065 [WQD56447.1]
  U0010_06350 [WQD58757.1]
GT4
  U0010_01775 [WQD57913.1]
  U0010_10130 [WQD55883.1]
  U0010_14730 (BshA) [WQD56767.1]
  U0010_14205 [WQD56664.1]
  U0010_13070 [WQD56448.1]
  U0010_14190 [WQD56661.1]
GT5
  U0010_00115 (fragment) [WQD57592.1]
GT9
  U0010_01815 [WQD57921.1]
GT14
  U0010_11860 [WQD56221.1]
  U0010_04535 [WQD58421.1]
GT19
  U0010_18515 (LpxB) [WQD57479.1]
GT28
  U0010_03440 (MurG) [WQD58222.1]
GT30
  U0010_17380 [WQD57268.1]
GT32
  U0010_03050 [WQD58150.1]
GT51
  U0010_00925 [WQD57747.1]
  U0010_18810 (MtgA) [WQD57535.1]
  U0010_17865 (PbpC) [WQD57355.1]
GT119
  U0010_17315 (RodA) [WQD57258.1]
GTnc
  U0010_16465 [WQD57089.1]
  U0010_18580 [WQD57491.1]
CE4
  U0010_01550 [WQD57871.1]
  U0010_03210 [WQD58182.1]
CE11
  U0010_08535 [WQD59184.1]
CE14
  U0010_12925 (Bshb1) [WQD56421.1]
CBM50
  U0010_15055 [WQD56832.1]
CBM50+CBM50+CBM50+CBM50
  U0010_09705 [WQD55799.1]